One subsystem of Path2Models BMID000000142524, a genome-scale metabolic model of Erwinia pyrifoliae (strain DSM 12163 / CIP 106111 / Ep16/96): 50 reactions and 35 genes.
The model assigns no subsystems; reactions are grouped by the KEGG pathway of their KEGG reaction, so a group may be only a fragment of its pathway. Arrows are two-way because the pipeline did not curate directions.

1. L-Glutamate:ammonia ligase (ADP-forming), EC 6.3.1.2
   H(+) + L-glutamine zwitterion + ADP + phosphate ⇌ NH4(+) + ATP + L-glutamate  (intracellular)
   Genes: EPYR_00031 or EPYR_01938
   KEGG R00253

2. L-glutamate:NAD+ oxidoreductase (deaminating), EC 1.4.1.2, 1.4.1.3, 1.4.1.4
   H2O + NAD(+) + L-glutamate ⇌ H(+) + NADH(2-) + NH4(+) + 2-oxoglutarate  (intracellular)
   Genes: EPYR_01975 or EPYR_00335
   KEGG R00243

3. L-Glutamate:NADP+ oxidoreductase (deaminating), EC 1.4.1.13, 1.4.1.2, 1.4.1.3, 1.4.1.4
   H2O + NADP(+) + L-glutamate ⇌ H(+) + NH4(+) + 2-oxoglutarate + NADPH  (intracellular)
   Genes: EPYR_01975 or EPYR_00335
   KEGG R00248

4. N2-Acetyl-L-ornithine:2-oxoglutarate aminotransferase, EC 2.6.1.11
   2-oxoglutarate + N(2)-acetyl-L-ornithine zwitterion ⇌ 2-acetamido-5-oxopentanoate + L-glutamate  (intracellular)
   Genes: EPYR_03661
   KEGG R02283

5. N-acetyl-L-glutamate-5-semialdehyde:NADP+ 5-oxidoreductase (phosphrylating), EC 1.2.1.38
   H(+) + N-acetyl-L-gamma-glutamyl phosphate(3-) + NADPH ⇌ 2-acetamido-5-oxopentanoate + NADP(+) + phosphate  (intracellular)
   Genes: EPYR_02174
   KEGG R03443

6. (S)-1-pyrroline-5-carboxylate:NADP+ oxidoreductase, EC 1.5.1.12
   2 H2O + (S)-1-pyrroline-5-carboxylate + NADP(+) ⇌ H(+) + NADPH + L-glutamate  (intracellular)
   Genes: EPYR_01617
   KEGG R00708

7. L-Glutamine amidohydrolase, EC 1.4.1.13, 1.4.7.1, 3.5.1.2, 3.5.1.38, 4.3.3.6, 6.3.5.4, 6.3.5.5
   H2O + L-glutamine zwitterion ⇌ NH4(+) + L-glutamate  (intracellular)
   Genes: EPYR_01938 or EPYR_00031
   KEGG R00256

8. (S)-1-pyrroline-5-carboxylate:NAD+ oxidoreductase, EC 1.5.1.-, 1.5.1.12
   2 H2O + (S)-1-pyrroline-5-carboxylate + NAD(+) ⇌ H(+) + NADH(2-) + L-glutamate  (intracellular)
   Genes: EPYR_01617
   KEGG R00707

9. acetyl-CoA:L-glutamate N-acetyltransferase, EC 2.1.4.1, 2.3.1.1
   H(+) + CoA + N-acetyl-L-glutamate(2-) ⇌ acetyl-CoA(4-) + L-glutamate  (intracellular)
   Genes: EPYR_03096
   KEGG R00259

10. acetyl-CoA:putrescine N-acetyltransferase, EC 2.3.1.57
   H(+) + N-acetylputrescinium + CoA ⇌ putrescine + acetyl-CoA(4-)  (intracellular)
   Genes: EPYR_00973
   KEGG R01154

11. S-adenosylmethioninamine:putrescine 3-aminopropyltransferase, EC 2.5.1.16
   H(+) + spermidine(3+) + 5'-S-methyl-5'-thioadenosine ⇌ putrescine + S-adenosylmethioninaminium  (intracellular)
   Genes: EPYR_00118 or EPYR_00866
   KEGG R01920

12. S-adenosyl-L-methionine carboxy-lyase [(5-deoxy-5-adenosyl)(3-aminopropyl)methylsulfonium-forming], EC 4.1.1.50
   H(+) + S-adenosyl-L-methionine ⇌ CO(2) + S-adenosylmethioninaminium  (intracellular)
   Genes: EPYR_00865
   KEGG R00178

13. S-adenosylmethioninamine:spermidine 3-aminopropyltransferase, EC 2.5.1.16, 2.5.1.22
   H(+) + 5'-S-methyl-5'-thioadenosine + spermine(4+) ⇌ spermidine(3+) + S-adenosylmethioninaminium  (intracellular)
   Genes: EPYR_00118 or EPYR_00866
   KEGG R02869

14. L-arginine carboxy-lyase (agmatine-forming), EC 4.1.1.19
   H(+) + L-argininium(1+) ⇌ CO(2) + agmatinium(2+)  (intracellular)
   Genes: EPYR_03212
   KEGG R00566

15. Agmatine amidinohydrolase, EC 3.5.3.11
   H2O + agmatinium(2+) ⇌ urea + putrescine  (intracellular)
   Genes: EPYR_03210
   KEGG R01157

16. L-ornithine carboxy-lyase (putrescine-forming), EC 4.1.1.17
   H(+) + L-ornithinium(1+) ⇌ putrescine + CO(2)  (intracellular)
   Genes: EPYR_03242
   KEGG R00670

17. N2-succinyl-L-arginine iminohydrolase (decarboxylating), EC 2.6.1.69, 3.5.3.23
   2 H(+) + N(2)-(3-carboxylatopropionyl)-L-arginine(1-) + 2 H2O ⇌ N(2)-succinyl-L-ornithinate(1-) + CO(2) + 2 NH4(+)  (intracellular)
   Genes: EPYR_02101
   KEGG R04189

18. L-ornithine ammonia-lyase (cyclizing; L-proline-forming), EC 4.3.1.12
   L-ornithinium(1+) ⇌ L-proline + NH4(+)  (intracellular)
   Genes: EPYR_01529 or EPYR_03778
   KEGG R00671

19. Creatinine iminohydrolase, EC 3.5.4.1, 3.5.4.21
   H(+) + creatinine + H2O ⇌ NH4(+) + N-methylhydantoin  (intracellular)
   Genes: EPYR_03666
   KEGG R02922

20. L-Proline:NAD+ 5-oxidoreductase, EC 1.5.1.2, 1.5.99.8
   H(+) + H(+) + NADH(2-) + (S)-1-pyrroline-5-carboxylate ⇌ L-proline + NAD(+)  (intracellular)
   Genes: EPYR_02916 or EPYR_01617
   KEGG R01248

21. trans-4-Hydroxy-L-proline:NAD+ 5-oxidoreductase, EC 1.5.1.12, 1.5.1.2
   H(+) + H(+) + NADH(2-) + 1-pyrroline-3-hydroxy-5-carboxylate ⇌ NAD(+) + trans-4-hydroxy-L-proline zwitterion  (intracellular)
   Genes: EPYR_02916
   KEGG R03291

22. trans-4-Hydroxy-L-proline:NADP+ 5-oxidoreductase, EC 1.5.1.12, 1.5.1.2
   H(+) + H(+) + NADPH + 1-pyrroline-3-hydroxy-5-carboxylate ⇌ NADP(+) + trans-4-hydroxy-L-proline zwitterion  (intracellular)
   Genes: EPYR_02916
   KEGG R03293

23. trans-4-Hydroxy-L-proline 2-epimerase, EC 5.1.1.8
   cis-4-hydroxy-D-proline zwitterion ⇌ trans-4-hydroxy-L-proline zwitterion  (intracellular)
   Genes: EPYR_01097
   KEGG R03296

24. trans-4-Hydroxy-L-proline:(acceptor) oxidoreductase, EC 1.5.-.-, 1.5.1.12, 1.5.99.8
   H(+) + FADH2 + 1-pyrroline-3-hydroxy-5-carboxylate ⇌ trans-4-hydroxy-L-proline zwitterion + FAD  (intracellular)
   Genes: EPYR_02916
   KEGG R03295

25. L-Proline:NADP+ 5-oxidoreductase, EC 1.5.1.2
   2 H(+) + (S)-1-pyrroline-5-carboxylate + NADPH ⇌ L-proline + NADP(+)  (intracellular)
   Genes: EPYR_02916 or EPYR_01617
   KEGG R01251

26. L-1-Pyrroline-3-hydroxy-5-carboxylate:NADP+ oxidoreductase, EC 1.5.1.12
   2 H2O + NADP(+) + 1-pyrroline-3-hydroxy-5-carboxylate ⇌ H(+) + 4-hydroxy-L-glutamate(1-) + NADPH  (intracellular)
   Genes: EPYR_01617
   KEGG R04445

27. L-1-Pyrroline-3-hydroxy-5-carboxylate:NAD+ oxidoreductase, EC 1.5.1.-, 1.5.1.12
   2 H2O + NAD(+) + 1-pyrroline-3-hydroxy-5-carboxylate ⇌ H(+) + NADH(2-) + 4-hydroxy-L-glutamate(1-)  (intracellular)
   Genes: EPYR_01617
   KEGG R04444

28. L-erythro-4-Hydroxyglutamate:NAD+ oxidoreductase, EC 1.5.1.12, 1.5.99.8
   H2O + L-4-hydroxyglutamate semialdehyde + NAD(+) ⇌ 2 H(+) + NADH(2-) + 4-hydroxy-L-glutamate(1-)  (intracellular)
   Genes: EPYR_01617
   KEGG R05051

29. N-succinyl-L-glutamate 5-semialdehyde:NAD+ oxidoreductase, EC 1.2.1.71
   2 H(+) + NADH(2-) + N-(3-carboxylatopropanoyl)-L-glutamate(3-) ⇌ N-succinyl-L-glutamic 5-semialdehyde(2-) + H2O + NAD(+)  (intracellular)
   Genes: EPYR_02102
   KEGG R05049

30. L-Glutamate 5-semialdehyde:NAD+ oxidoreductase, EC 1.5.1.12
   H2O + L-glutamic 5-semialdehyde zwitterion + NAD(+) ⇌ 2 H(+) + NADH(2-) + L-glutamate  (intracellular)
   Genes: EPYR_01617
   KEGG R00245

31. N2-succinyl-L-ornithine:2-oxoglutarate 5-aminotransferase, EC 2.6.1.81
   N(2)-succinyl-L-ornithinate(1-) + 2-oxoglutarate ⇌ N-succinyl-L-glutamic 5-semialdehyde(2-) + L-glutamate  (intracellular)
   Genes: EPYR_02104
   KEGG R04217

32. N-succinyl-L-glutamate amidohydrolase, EC 3.5.1.96
   succinate(2-) + L-glutamate ⇌ N-(3-carboxylatopropanoyl)-L-glutamate(3-) + H2O  (intracellular)
   Genes: EPYR_02100
   KEGG R00411

33. ATP:L-glutamate 5-phosphotransferase, EC 2.7.2.11
   ATP + L-glutamate ⇌ L-gamma-glutamyl phosphate(2-) + ADP  (intracellular)
   Genes: EPYR_02951
   KEGG R00239

34. L-glutamate-5-semialdehyde:NADP+ 5-oxidoreductase (phosphorylating), EC 1.2.1.41
   H(+) + L-gamma-glutamyl phosphate(2-) + NADPH ⇌ L-glutamic 5-semialdehyde zwitterion + NADP(+) + phosphate  (intracellular)
   Genes: EPYR_02950
   KEGG R03313

35. 4-Aminobutyraldehyde:NAD+ oxidoreductase, EC 1.2.1.3
   H2O + 4-ammoniobutanal + NADP(+) ⇌ 2 H(+) + 4-aminobutanoate + NADPH  (intracellular)
   Genes: EPYR_01634
   KEGG R01986

36. L-Arginine:4-aminobutanoate amidinotransferase, EC 2.1.4.1
   L-ornithinium(1+) + 4-guanidinobutanoic acid zwitterion ⇌ 4-aminobutanoate + L-argininium(1+)  (intracellular)
   Genes: EPYR_00119 or EPYR_03348
   KEGG R01989

37. 4-aminobutanal:NAD+ 1-oxidoreductase, EC 1.2.1.-, 1.2.1.19, 1.2.1.3
   H2O + 4-ammoniobutanal + NAD(+) ⇌ 2 H(+) + NADH(2-) + 4-aminobutanoate  (intracellular)
   Genes: EPYR_01634
   KEGG R02549

38. 4-Guanidinobutanoate amidinohydrolase, EC 3.5.3.7
   urea + 4-aminobutanoate ⇌ 4-guanidinobutanoic acid zwitterion + H2O  (intracellular)
   Genes: EPYR_00119 or EPYR_03348
   KEGG R01990

39. N4-Acetylaminobutanal:NAD+ oxidoreductase, EC 1.2.1.3
   2 H(+) + NADH(2-) + 4-acetamidobutanoate ⇌ 4-acetamidobutanal + H2O + NAD(+)  (intracellular)
   Genes: EPYR_01634
   KEGG R05050

40. 2-(Nomega-L-arginino)succinate arginine-lyase (fumarate-forming), EC 4.3.2.1
   L-argininium(1+) + fumarate(2-) ⇌ (N(omega)-L-arginino)succinate(1-)  (intracellular)
   Genes: EPYR_00168
   KEGG R01086

41. L-Citrulline:L-aspartate ligase (AMP-forming), EC 6.3.4.5
   H(+) + diphosphate(3-) + AMP + (N(omega)-L-arginino)succinate(1-) ⇌ L-citrulline zwitterion + ATP + L-aspartate(1-)  (intracellular)
   Genes: EPYR_00167
   KEGG R01954

42. Carbamoyl-phosphate:L-ornithine carbamoyltransferase, EC 2.1.3.3
   H(+) + L-citrulline zwitterion + phosphate ⇌ L-ornithinium(1+) + carbamoyl phosphate(2-)  (intracellular)
   Genes: EPYR_00395
   KEGG R01398

43. L-Arginine:glycine amidinotransferase, EC 2.1.4.1
   L-ornithinium(1+) + guanidinoacetic acid zwitterion ⇌ glycine + L-argininium(1+)  (intracellular)
   Genes: EPYR_00119 or EPYR_03348
   KEGG R00565

44. succinyl-CoA:L-arginine N2-succinyltransferase, EC 2.3.1.109
   H(+) + CoA + N(2)-(3-carboxylatopropionyl)-L-arginine(1-) ⇌ L-argininium(1+) + succinyl-CoA(5-)  (intracellular)
   Genes: EPYR_02103
   KEGG R00832

45. N2-Acetyl-L-ornithine amidohydrolase, EC 3.5.1.14, 3.5.1.16
   H2O + N(2)-acetyl-L-ornithine zwitterion ⇌ L-ornithinium(1+) + acetate  (intracellular)
   Genes: EPYR_00165
   KEGG R00669

46. N2-Acetyl-L-ornithine:L-glutamate N-acetyltransferase, EC 2.3.1.35
   L-ornithinium(1+) + N-acetyl-L-glutamate(2-) ⇌ N(2)-acetyl-L-ornithine zwitterion + L-glutamate  (intracellular)
   Genes: EPYR_00165
   KEGG R02282

47. N-acetyl-L-citrulline amidohydrolase, EC 3.5.1.16, 3.5.1.-
   H2O + N-acetyl-L-citrullinate ⇌ L-citrulline zwitterion + acetate  (intracellular)
   Genes: EPYR_00165
   KEGG R09107

48. N-Acetylputrescine acetylhydrolase, EC 3.5.1.62
   putrescine + acetate ⇌ N-acetylputrescinium + H2O  (intracellular)
   Genes: EPYR_00973
   KEGG R01156

49. L-proline:(acceptor) oxidoreductase, EC 1.5.99.8
   H(+) + AH2 + (S)-1-pyrroline-5-carboxylate ⇌ L-proline + an oxidized electron acceptor  (intracellular)
   Genes: EPYR_01617 or EPYR_02916
   KEGG R01253

50. ATP:N-acetyl-L-glutamate 5-phosphotransferase, EC 2.7.2.8
   ATP + N-acetyl-L-glutamate(2-) ⇌ N-acetyl-L-gamma-glutamyl phosphate(3-) + ADP  (intracellular)
   Genes: EPYR_00166
   KEGG R02649

Genes: EPYR_00167, EPYR_00168, EPYR_01975, EPYR_00335, EPYR_00031, EPYR_01938, EPYR_01617, EPYR_00119, EPYR_03348, EPYR_00118, EPYR_00866, EPYR_00865, EPYR_00395, EPYR_03096, EPYR_00166, EPYR_02174, EPYR_03661, EPYR_00165, EPYR_02916, EPYR_03212, EPYR_03210, EPYR_02103, EPYR_02101, EPYR_02104, EPYR_02102, EPYR_02100, EPYR_03242, EPYR_02951, EPYR_02950, EPYR_01634, EPYR_00973, EPYR_01529, EPYR_03778, EPYR_01097, EPYR_03666

Subsystem: Arginine and proline metabolism